Carbohydrate-active enzymes of one genome, by CAZy family (locus or protein name [GenBank protein]).
Glycoside Hydrolases (GH) in 31 proteins; GlycosylTransferases (GT) in 16 proteins; Polysaccharide Lyases (PL) in 2 proteins; Carbohydrate Esterases (CE) in 2 proteins; Carbohydrate-Binding Modules (CBM) in 8 proteins

GH1 (3): ABVA11_07940 [XHV65325.1]; ABVA11_03140 [XHV66312.1]; ABVA11_06620 [XHV65072.1]
GH2 (2): ABVA11_07885 [XHV65314.1]; ABVA11_07015 (UidA) [XHV65146.1]
GH3 (1): ABVA11_06980 [XHV65139.1]
GH13 (5): ABVA11_10045 (TreC) [XHV65706.1]; ABVA11_01825 [XHV66076.1]; ABVA11_09095 [XHV65531.1]; ABVA11_01310 (DexB) [XHV65987.1]; ABVA11_02960 [XHV66279.1]
GH23 (1): ABVA11_04955 [XHV66656.1]
GH25 (1): ABVA11_03310 [XHV66346.1]
GH32 (1): ABVA11_08960 [XHV65504.1]
GH35 (1): ABVA11_03610 [XHV66402.1]
GH73 (4): ABVA11_01570 [XHV66037.1]; ABVA11_04275 [XHV66528.1]; ABVA11_04280 [XHV66529.1]; ABVA11_08755 [XHV65467.1]
GH77 (1): ABVA11_06480 (MalQ) [XHV65046.1]
GH84 (1): ABVA11_07945 [XHV65326.1]
GH88 (1): ABVA11_03460 [XHV66374.1]
GH92 (1): ABVA11_07925 [XHV65322.1]
GH125 (1): ABVA11_07955 [XHV65328.1]
GHnc (3): ABVA11_08920 [XHV65496.1]; ABVA11_05055 [XHV66673.1]; ABVA11_10440 [XHV65777.1]
GT2 (4): ABVA11_03990 [XHV66472.1]; ABVA11_03975 [XHV66469.1]; ABVA11_04000 [XHV66474.1]; ABVA11_02930 [XHV66274.1]
GT4 (4): ABVA11_02970 [XHV66281.1]; ABVA11_02965 [XHV66280.1]; ABVA11_03970 (Cps2T) [XHV66468.1]; ABVA11_04015 [XHV66477.1]
GT5 (1): ABVA11_03815 (GlgA) [XHV66440.1]
GT28 (1): ABVA11_07530 [XHV65249.1]
GT35 (1): ABVA11_06475 (GlgP) [XHV65045.1]
GT51 (3): ABVA11_08240 (Pbp1A) [XHV65369.1]; ABVA11_00765 (Pbp1B) [XHV65891.1]; ABVA11_09895 (Pbp2A) [XHV65679.1]
GT119 (2): ABVA11_03345 [XHV66353.1]; ABVA11_03695 [XHV66417.1]
PL12 (1): ABVA11_03440 [XHV66370.1]
CE4 (1): ABVA11_07085 [XHV65160.1]
CE9 (1): ABVA11_08410 (NagA) [XHV65402.1]
CBM34+GH13 (1): ABVA11_06530 [XHV65056.1]
CBM41+CBM41+CBM48+GH13 (1): ABVA11_01315 [XHV65988.1]
CBM41+CBM48+GH13 (1): ABVA11_03795 (PulA) [XHV66761.1]
CBM48+GH13 (1): ABVA11_03800 (GlgB) [XHV66437.1]
CBM50 (1): ABVA11_02705 [XHV66238.1]
CBM70+PL8 (1): ABVA11_03490 [XHV66380.1]

Together, these records describe Streptococcus dysgalactiae subsp. equisimilis MGCS36016.